Organism: Rattus norvegicus (translated from human by orthology)

Regulation collected from pathway and interaction resources:
1. A0A0G2JSI8 regulates transcription of [this gene product] [HTRIdb; PMID 20610535]
2. Sp1 (Transcription factor Sp1) induces transcription of [this gene product] [ExTRI, NTNU.Curated; PMID 23814049]

Target: Cybrd1
Identifier: Q5RKJ2
Protein name: Plasma membrane ascorbate-dependent reductase CYBRD1